Tetrahydrofolate interconversion in Acetobacterium bakii

Class: One-carbon metabolism. Proteins placed by automatic annotation (unreviewed entries).

Member: glycine hydroxymethyltransferase (EC 2.1.2.1). Genes: glyA (AKG39_04535, A0A0L6U3T0)
  (6R)-5,10-methylene-5,6,7,8-tetrahydrofolate + glycine + H2O = (6S)-5,6,7,8-tetrahydrofolate + L-serine [RHEA:15481]
Member: methylenetetrahydrofolate reductase (NADH) (EC 1.5.1.54); methylenetetrahydrofolate reductase [NAD(P)H] (EC 1.5.1.20). Genes: AKG39_17225 (A0A0L6TW87)
  (6S)-5-methyl-5,6,7,8-tetrahydrofolate + NAD(+) = (6R)-5,10-methylene-5,6,7,8-tetrahydrofolate + NADH + H(+) [RHEA:19821]
Member: formate--tetrahydrofolate ligase (EC 6.3.4.3). Genes: fhs (AKG39_11425, A0A0L6TZA8)
  (6S)-5,6,7,8-tetrahydrofolate + formate + ATP = (6R)-10-formyltetrahydrofolate + ADP + phosphate [RHEA:20221]
Member: methylenetetrahydrofolate dehydrogenase (NADP(+)) (EC 1.5.1.5); methenyltetrahydrofolate cyclohydrolase (EC 3.5.4.9). Genes: folD (AKG39_17240, A0A0L6TY83)
  (6R)-5,10-methylene-5,6,7,8-tetrahydrofolate + NADP(+) = (6R)-5,10-methenyltetrahydrofolate + NADPH [RHEA:22812]
  (6R)-5,10-methenyltetrahydrofolate + H2O = (6R)-10-formyltetrahydrofolate + H(+) [RHEA:23700]
